A KEGG organism pathway
Organism: Herpailurus yagouaroundi (jaguarundi) (Eukaryotes > Animals > Mammals > Carnivora)
Genes are placed on KEGG's reference pathway by orthology. The organism may not use every step.

Reaction sequence 1:
Step 1: [Protein]-L-serine => (Xyl)1 (Ser)1. UDP-D-xylose + [Protein]-L-serine <=> UDP + G00154 (R05925, EC 2.4.2.26). Catalysed by protein xylosyltransferase: XYLT1 (121019465), XYLT2 (121044796).
Step 2: (Xyl)1 (Ser)1 => (Gal)1 (Xyl)1 (Ser)1. UDP-D-galactose + G00154 <=> UDP + G00155 (R05926, EC 2.4.1.133). Catalysed by xylosylprotein 4-beta-galactosyltransferase: B4GALT7 (121010542).
Step 3: (Gal)1 (Xyl)1 (Ser)1 => (Gal)2 (Xyl)1 (Ser)1. UDP-D-galactose + G00155 <=> UDP + G00156 (R05927, EC 2.4.1.134). Catalysed by galactosylxylosylprotein 3-beta-galactosyltransferase: B3GALT6 (121017977).
Step 4: (Gal)2 (Xyl)1 (Ser)1 => (Gal)2 (GlcA)1 (Xyl)1 (Ser)1. UDP-D-glucuronate + G00156 <=> UDP + G00157 (R05928, EC 2.4.1.135). Catalysed by galactosylgalactosylxylosylprotein 3-beta-glucuronosyltransferase 3: B3GAT3 (121023675).

Reaction sequence 2:
Step 1: (Gal)2 (GlcA)1 (Xyl)1 (Ser)1 => (Gal)2 (GlcA)1 (GlcNAc)1 (Xyl)1 (Ser)1. UDP-N-acetyl-D-glucosamine + G00157 <=> UDP + G00162 (R05930, EC 2.4.1.223). Catalysed by alpha-1,4-N-acetylglucosaminyltransferase EXTL2: EXTL2 (121027567); alpha-1,4-N-acetylglucosaminyltransferase EXTL3: EXTL3 (121024917).
Step 2: (Gal)2 (GlcA)1 (GlcNAc)1 (Xyl)1 (Ser)1 => (Gal)2 (GlcA)2 (GlcNAc)1 (Xyl)1 (Ser)1. UDP-D-glucuronate + G00162 <=> UDP + G00163 (R05935, EC 2.4.1.225). Catalysed by glucuronyl/N-acetylglucosaminyl transferase EXT1: EXT1 (121042894); glucuronyl/N-acetylglucosaminyl transferase EXT2: EXT2 (121043515).
Step 3: (Gal)2 (GlcA)2 (GlcNAc)1 (Xyl)1 (Ser)1 => (Gal)2 (GlcA)2 (GlcNAc)2 (Xyl)1 (Ser)1. UDP-N-acetyl-D-glucosamine + G00163 <=> UDP + G00164 (R05936, EC 2.4.1.224). Catalysed by alpha-1,4-N-acetylglucosaminyltransferase EXTL1: EXTL1 (121023608); alpha-1,4-N-acetylglucosaminyltransferase EXTL3: EXTL3.

Further reactions:
  G00164 + UDP-D-glucuronate <=> G00165 + UDP (R10138, EC 2.4.1.225). Catalysed by glucuronyl/N-acetylglucosaminyl transferase EXT1: EXT1; glucuronyl/N-acetylglucosaminyl transferase EXT2: EXT2.
  G00165 + UDP-N-acetyl-D-glucosamine <=> G13062 + UDP (R10139, EC 2.4.1.224). Catalysed by glucuronyl/N-acetylglucosaminyl transferase EXT1: EXT1; glucuronyl/N-acetylglucosaminyl transferase EXT2: EXT2.

Other genes on the map:
  HS3ST1 (121042952): heparan sulfate glucosamine 3-O-sulfotransferase 1 [K01024; EC 2.8.2.23]
  GLCE (121041910): heparosan-N-sulfate-glucuronate 5-epimerase [K01793; EC 5.1.3.17]
  HS2ST1 (121027419): heparan sulfate 2-O-sulfotransferase 1 isoform X1 [K02513; EC 2.8.2.-]
  HS6ST1 (121030384): heparan-sulfate 6-O-sulfotransferase 1 [K02514; EC 2.8.2.-]
  NDST1 (121045099): bifunctional heparan sulfate N-deacetylase\/N-sulfotransferase 1 [K02576; EC 3.5.1.-, 2.8.2.8]
  NDST2 (121036799): bifunctional heparan sulfate N-deacetylase\/N-sulfotransferase 2 isoform X1 [K02577; EC 3.5.1.-, 2.8.2.8]
  121030571: LOW QUALITY PROTEIN: bifunctional heparan sulfate N-deacetylase\/N-sulfotransferase 3-like [K02578; EC 3.5.1.-, 2.8.2.8]
  121030603: bifunctional heparan sulfate N-deacetylase\/N-sulfotransferase 4 isoform X1 [K02579; EC 3.5.1.-, 2.8.2.8]
  HS3ST2 (121019387): heparan sulfate glucosamine 3-O-sulfotransferase 2 [K07808; EC 2.8.2.29]
  HS3ST3A1 (121015744): heparan sulfate glucosamine 3-O-sulfotransferase 3A1 [K07809; EC 2.8.2.30]
  HS3ST3B1 (121015871): heparan sulfate glucosamine 3-O-sulfotransferase 3B1 [K07809; EC 2.8.2.30]
  HS6ST2 (121025585): heparan-sulfate 6-O-sulfotransferase 2 isoform X1 [K08102; EC 2.8.2.-]
  HS6ST3 (121037786): heparan-sulfate 6-O-sulfotransferase 3 [K08103; EC 2.8.2.-]
  HS3ST5 (121029933): heparan sulfate glucosamine 3-O-sulfotransferase 5 [K08104; EC 2.8.2.23]

Name of this pathway: Glycosaminoglycan biosynthesis - heparan sulfate / heparin - Herpailurus yagouaroundi (jaguarundi)
KEGG pathway pyu00534
Class: Metabolism > Glycan biosynthesis and metabolism

Heparan sulfate (HS) and heparin (Hep) are glycosaminoglycans with repeating disaccharide units that consist of alternating residues of alpha-D-glucosamine (GlcN) and uronic acid, the latter being either beta-D-glucuronic acid (GlcA) or alpha-L-iduronic acid (IdoA). In these sugar residues, sulfation modification may be performed at various positions. Structural studies show that Hep possesses a higher degree of sulfation than HS. The biosynthesis of HS/Hep occurs with the addition of the first GlcNAc residue by EXTL3 glycosyltransferase after completion of tetrasaccharide linkage region attached to serine residue of a core protein. The chain polymeraization is then catalyzed by EXT1 and EXT2 transferases. As the chain polymerizes, HS/Hep undergoes a series of modification reactions including N-deacetylation, N-sulfation, epimerization, and subsequently O-sulfation. As final products of biosynthesis, HS is present in the form of hepran sulfate proteoglycan (HSPG) whereas Hep exists as a sugar chain without a core protein. The proteoglycan families with HS, as well as CS (chondroitin sulfate), DS (dermatan sulfate), and KS (keratan sulfate), are composed of two main types depending on the subcellular locations: cell membrane and extracellular matrix. HS/Hep has been shown to bind to a variety of molecules, such as growth factors, chemokines, morphogens, and extracellular matrix components.

Modules complete in this genome:
  Glycosaminoglycan biosynthesis, linkage tetrasaccharide (M00057)
  Glycosaminoglycan biosynthesis, heparan sulfate backbone (M00059)
